A KEGG organism pathway
Organism: Limosilactobacillus fermentum F-6 (Prokaryotes > Bacteria > Bacilli > Limosilactobacillus)
Genes are placed on KEGG's reference pathway by orthology. The organism may not use every step.

[Reactions]
Nicotinate D-ribonucleotide <=> Deamino-NAD+. ATP + Nicotinate D-ribonucleotide <=> Diphosphate + Deamino-NAD+ (R03005, EC 2.7.7.18). Catalysed by nicotinate-nucleotide adenylyltransferase: LBFF_1417.
Deamino-NAD+ => NAD+. ATP + Deamino-NAD+ + Ammonia <=> AMP + Diphosphate + NAD+ (R00189, EC 6.3.1.5). Catalysed by NAD+ synthase: nadE (LBFF_0264).
Succinate semialdehyde => Succinate. Succinate semialdehyde + NAD+ + H2O <=> Succinate + NADH + H+ (R00713, EC 1.2.1.16). Catalysed by succinate-semialdehyde dehydrogenase / glutarate-semialdehyde dehydrogenase: LBFF_0046.
Succinate semialdehyde => Succinate. Succinate semialdehyde + NADP+ + H2O <=> Succinate + NADPH + H+ (R00714, EC 1.2.1.16, 1.2.1.79). Catalysed by succinate-semialdehyde dehydrogenase / glutarate-semialdehyde dehydrogenase: LBFF_0046.
Nicotinate D-ribonucleotide <=> Nicotinate. Nicotinate D-ribonucleotide + Diphosphate + ADP + Orthophosphate <=> Nicotinate + 5-Phospho-alpha-D-ribose 1-diphosphate + ATP + H2O + H+ (R01724, EC 6.3.4.21). Catalysed by nicotinate phosphoribosyltransferase: LBFF_0263, LBFF_1512.
Nicotinamide D-ribonucleotide <=> NAD+. ATP + Nicotinamide D-ribonucleotide <=> Diphosphate + NAD+ (R00137, EC 2.7.7.18). Catalysed by nicotinate-nucleotide adenylyltransferase: LBFF_1417.
NAD+ => NADP+. ATP + NAD+ <=> ADP + NADP+ (R00104, EC 2.7.1.23). Catalysed by NAD+ kinase: ppnK (LBFF_0580).
NAD+ => Nicotinamide. NAD+ + Histone N6-acetyl-L-lysine + H2O <=> Nicotinamide + Histone-L-lysine + O-Acetyl-ADP-ribose + H+ (R10633, EC 2.3.1.286). Catalysed by NAD-dependent protein deacetylase/lipoamidase: LBFF_0198.
NAD+ => Nicotinamide. NAD+ + Protein N6-acetyl-L-lysine + H2O <=> Nicotinamide + Protein lysine + O-Acetyl-ADP-ribose + H+ (R10634, EC 2.3.1.286). Catalysed by NAD-dependent protein deacetylase/lipoamidase: LBFF_0198.

Name of this pathway: Nicotinate and nicotinamide metabolism - Limosilactobacillus fermentum F-6
KEGG pathway lff00760
Class: Metabolism > Metabolism of cofactors and vitamins
